Organism: Pseudoxanthomonas spadix BD-a59. Proteins placed by automatic annotation (unreviewed entries).

Sub-pathway: CDP-diacylglycerol from sn-glycerol 3-phosphate
Step 1 of 3: glycerol-3-phosphate 1-O-acyltransferase (EC 2.3.1.15). Genes: plsB (DSC_01425, G7UTN7)
  sn-glycerol 3-phosphate + an acyl-CoA = a 1-acyl-sn-glycero-3-phosphate + CoA [RHEA:15325]
Step 2 of 3: 1-acylglycerol-3-phosphate O-acyltransferase (EC 2.3.1.51). Genes: DSC_00430 (G7US70)
  a 1-acyl-sn-glycero-3-phosphate + an acyl-CoA = a 1,2-diacyl-sn-glycero-3-phosphate + CoA [RHEA:19709]
Step 3 of 3: phosphatidate cytidylyltransferase (EC 2.7.7.41). Genes: DSC_10735 (G7UPH8)
  a 1,2-diacyl-sn-glycero-3-phosphate + CTP + H(+) = a CDP-1,2-diacyl-sn-glycerol + diphosphate [RHEA:16229]

Pathway: CDP-diacylglycerol biosynthesis (phospholipid metabolism) in Pseudoxanthomonas spadix BD-a59.
